Organism: Legionella adelaidensis. Proteins placed by automatic annotation (unreviewed entries).

Sub-pathway: deamido-NAD(+) from nicotinate D-ribonucleotide
Step 1 of 1: nicotinate-nucleotide adenylyltransferase (EC 2.7.7.18). Genes: nadD (Lade_0525, A0A0W0R495)
  nicotinate beta-D-ribonucleotide + ATP + H(+) = deamido-NAD(+) + diphosphate [RHEA:22860]

Sub-pathway: NAD(+) from deamido-NAD(+) (L-Gln route)
Step 1 of 1: NAD(+) synthase (glutamine-hydrolyzing) (EC 6.3.5.1). Genes: nadE (Lade_0592, A0A0W0R4J1)
  deamido-NAD(+) + L-glutamine + ATP + H2O = L-glutamate + AMP + diphosphate + NAD(+) + H(+) [RHEA:24384]

Sub-pathway: iminoaspartate from L-aspartate (oxidase route)
Step 1 of 1: L-aspartate oxidase (EC 1.4.3.16). Genes: nadB (Lade_0680, A0A0W0R4M5)
  L-aspartate + O2 = iminosuccinate + H2O2 [RHEA:25876]

Not placed at a step:
Other members. Genes: nadC (Lade_0676, A0A0W0R4Q8), nadA (Lade_0681, A0A0W0R4R0)

Pathway: NAD(+) biosynthesis (cofactor biosynthesis) in Legionella adelaidensis.
